Organism: Pararhizobium mangrovi. Proteins placed by automatic annotation (unreviewed entries).

Sub-pathway: phenylpyruvate from prephenate
Step 1 of 1: prephenate dehydratase (EC 4.2.1.51). Genes: FJU11_17870 (A0A506TYI3)
  prephenate + H(+) = 3-phenylpyruvate + CO2 + H2O [RHEA:21648]

Pathway: L-phenylalanine biosynthesis (amino-acid biosynthesis) in Pararhizobium mangrovi.
